TRNA-queuosine biosynthesis in Aliirhizobium wenxiniae

Class: tRNA modification. Proteins placed by automatic annotation (unreviewed entries).

Member: preQ1 synthase (EC 1.7.1.13). Genes: queF (HNQ72_000868, A0A7W9Y2Z9)
  7-aminomethyl-7-carbaguanine + 2 NADP(+) = 7-cyano-7-carbaguanine + 2 NADPH + 3 H(+) [RHEA:13409]
Member: tRNA-guanosine(34) preQ1 transglycosylase (EC 2.4.2.29). Genes: tgt (HNQ72_000355, A0A7X0CY57)
  7-aminomethyl-7-carbaguanine + guanosine(34) in tRNA = 7-aminomethyl-7-carbaguanosine(34) in tRNA + guanine [RHEA:24104]
Member: S-adenosylmethionine:tRNA ribosyltransferase-isomerase (EC 2.4.99.17). Genes: queA (HNQ72_000356, A0A7W9Y210)
  7-aminomethyl-7-carbaguanosine(34) in tRNA + S-adenosyl-L-methionine = epoxyqueuosine(34) in tRNA + adenine + L-methionine + 2 H(+) [RHEA:32155]
